Pathway: Xylene degradation - Sphingomonas panacis
KEGG pathway span00622
Organism: Sphingomonas panacis (Prokaryotes > Bacteria > Alphaproteobacteria > Sphingomonas)
Genes are placed on KEGG's reference pathway by orthology. The organism may not use every step.
Class: Metabolism > Xenobiotics biodegradation and metabolism

## Xylene degradation, xylene => methylbenzoate (module M00537, partly present)
1) p-Xylene => 4-Methylbenzyl alcohol. Reaction R05288. No gene is listed for this step.
2) 4-Methylbenzyl alcohol => p-Tolualdehyde. 4-Methylbenzyl alcohol + NAD+ <=> p-Tolualdehyde + NADH + H+ (R05282, EC 1.1.1.90). Catalysed by aryl-alcohol dehydrogenase: AWL63_14365.
3) p-Tolualdehyde => Toluate. p-Tolualdehyde + NADP+ + H2O <=> Toluate + NADPH + H+ (R05289, EC 1.2.1.28). Catalysed by benzaldehyde dehydrogenase (NAD): AWL63_23980, AWL63_24010.
4) New starting compound: o-Xylene => 2-Methylbenzyl alcohol. Reaction R05442. No gene is listed for this step.
5) 2-Methylbenzyl alcohol => 2-Methylbenzaldehyde. 2-Methylbenzyl alcohol + NAD+ <=> 2-Methylbenzaldehyde + NADH + H+ (R05348, EC 1.1.1.90). Catalysed by aryl-alcohol dehydrogenase: AWL63_14365.
6) 2-Methylbenzaldehyde => o-Toluate. 2-Methylbenzaldehyde + NADP+ + H2O <=> o-Toluate + NADPH + H+ (R05663, EC 1.2.1.28). Catalysed by benzaldehyde dehydrogenase (NAD): AWL63_23980, AWL63_24010.
7) New starting compound: m-Xylene => 3-Methylbenzyl alcohol. Reaction R05443. No gene is listed for this step.
8) 3-Methylbenzyl alcohol => 3-Methylbenzaldehyde. 3-Methylbenzyl alcohol + NAD+ <=> 3-Methylbenzaldehyde + NADH + H+ (R05347, EC 1.1.1.90). Catalysed by aryl-alcohol dehydrogenase: AWL63_14365.
9) 3-Methylbenzaldehyde => m-Methylbenzoate. 3-Methylbenzaldehyde + NADP+ + H2O <=> m-Methylbenzoate + NADPH + H+ (R05664, EC 1.2.1.28). Catalysed by benzaldehyde dehydrogenase (NAD): AWL63_23980, AWL63_24010.

## Further reactions
  p-Cumate => cis-2,3-Dihydroxy-2,3-dihydro-p-cumate. p-Cumate + Oxygen + NADH + H+ <=> cis-2,3-Dihydroxy-2,3-dihydro-p-cumate + NAD+ (R05247, EC 1.14.12.25). Catalysed by p-cumate 2,3-dioxygenase subunit alpha: AWL63_19965; p-cumate 2,3-dioxygenase subunit beta: AWL63_19960.
  2-Hydroxy-2,4-pentadienoate => 4-Hydroxy-2-oxopentanoate. 2-Hydroxy-2,4-pentadienoate + H2O <=> 4-Hydroxy-2-oxopentanoate (R02601, EC 4.2.1.80). Catalysed by 2-keto-4-pentenoate hydratase: AWL63_09810, AWL63_19825, AWL63_23950.
  4-Hydroxy-2-oxopentanoate => Pyruvate + Acetaldehyde. Acetaldehyde + Pyruvate <=> 4-Hydroxy-2-oxopentanoate (R00750, EC 4.1.3.39). Catalysed by 4-hydroxy 2-oxovalerate aldolase: AWL63_19815.
  Acetaldehyde <=> Acetyl-CoA. Acetaldehyde + CoA + NAD+ <=> Acetyl-CoA + NADH + H+ (R00228, EC 1.2.1.10). Catalysed by acetaldehyde dehydrogenase: AWL63_19820.
  2-Hydroxy-5-methyl-cis,cis-muconate <=> 2-Oxo-5-methyl-cis-muconate (R05389, EC 5.3.2.6). Catalysed by 4-oxalocrotonate tautomerase: AWL63_02455, AWL63_23935.
